CDP-diacylglycerol biosynthesis in Rotaria socialis

Class: Phospholipid metabolism. Proteins placed by automatic annotation (unreviewed entries).

Sub-pathway: CDP-diacylglycerol from sn-glycerol 3-phosphate
Step 3 of 3: phosphatidate cytidylyltransferase (EC 2.7.7.41). Genes: UJA718_LOCUS1856 (A0A817U2S2), UJA718_LOCUS22375 (A0A817UT16), UJA718_LOCUS15692 (A0A820KVV9), UJA718_LOCUS32170 (A0A821DM73), UJA718_LOCUS43533 (A0A821S9S6)
  a 1,2-diacyl-sn-glycero-3-phosphate + CTP + H(+) = a CDP-1,2-diacyl-sn-glycerol + diphosphate [RHEA:16229]
